Nucleotide Metabolism in Salinimicrobium catena CGMCC 1 6101
Subsystem of EMBL GEMs Salinimicrobium catena CGMCC 1 6101, a genome-scale metabolic model of Salinimicrobium catena CGMCC 1 6101. It holds 3 reactions and 3 genes.
The model file names no subsystems; reactions are grouped by the subsystem or pathway that their identifiers have in BiGG, VMH, KEGG or MetaCyc, so a group may be only a fragment of its pathway.

reaction | equation | compartment | EC | gene rule | PMID
ADK2: Adenylate kinase (Inorganic triphosphate) | AMP + Inorganic triphosphate ⇌ ADP + Diphosphate | cytosol | 2.7.4.3 | WP_093113533.1 | -
CTPS1: CTP synthase  NH3 | ATP + Ammonium + UTP → ADP + CTP + 2 H+ + Phosphate | cytosol | 6.3.4.2 | WP_093113717.1 | -
MCSNAH: 5-Methylcytosine aminohydrolase | H+ + H2O + 5-Methylcytosine ⇌ Ammonium + Thymine | cytosol | 3.5.4.1 | WP_093111039.1 | -

Genes: WP_093113533.1, WP_093113717.1, WP_093111039.1